L-kynurenine degradation in Liparis tanakae

Class: Amino-acid degradation. Proteins placed by automatic annotation (unreviewed entries).

Sub-pathway: kynurenate from L-kynurenine
Step 1 of 2: kynurenine--oxoglutarate transaminase (EC 2.6.1.7); cysteine-S-conjugate beta-lyase (EC 4.4.1.13); kynurenine--glyoxylate transaminase (EC 2.6.1.63). Genes: ccbl2 (EYF80_016917, A0A4Z2I400)
  L-kynurenine + 2-oxoglutarate = kynurenate + L-glutamate + H2O [RHEA:65560]
  an S-substituted L-cysteine + H2O = a thiol + pyruvate + NH4(+) [RHEA:18121]
  L-kynurenine + glyoxylate = kynurenate + glycine + H2O [RHEA:65896]
  3-hydroxy-L-kynurenine + glyoxylate = xanthurenate + glycine + H2O [RHEA:65900]
